Organism: Cupriavidus phytorum. Proteins placed by automatic annotation (unreviewed entries).

Sub-pathway: acetoacetate and fumarate from L-phenylalanine
Step 1 of 6: phenylalanine 4-monooxygenase (EC 1.14.16.1). Genes: C7416_108243 (A0A2W7NT58)
  (6R)-L-erythro-5,6,7,8-tetrahydrobiopterin + L-phenylalanine + O2 = (4aS,6R)-4a-hydroxy-L-erythro-5,6,7,8-tetrahydrobiopterin + L-tyrosine [RHEA:20273]
Step 4 of 6: homogentisate 1,2-dioxygenase (EC 1.13.11.5). Genes: hmgA (C7416_101820, A0A2W7Q7Q3)
  homogentisate + O2 = 4-maleylacetoacetate + H(+) [RHEA:15449]

Not placed at a step:
Other members. Genes: C7416_106203 (A0A2W7NVF7), C7416_101821 (A0A2W7PGX3)

Pathway: L-phenylalanine degradation (amino-acid degradation) in Cupriavidus phytorum.
